Glycogen biosynthesis in Apis cerana cerana

Class: Glycan biosynthesis. Proteins placed by automatic annotation (unreviewed entries).

Member: glycogen(starch) synthase (EC 2.4.1.11). Genes: APICC_00522 (A0A2A3EK09)
  [(1->4)-alpha-D-glucosyl](n) + UDP-alpha-D-glucose = [(1->4)-alpha-D-glucosyl](n+1) + UDP + H(+) [RHEA:18549]
Member: UTP--glucose-1-phosphate uridylyltransferase (EC 2.7.7.9). Genes: APICC_07561 (A0A2A3E6Q3), APICC_00847 (A0A2A3E8J6)
  alpha-D-glucose 1-phosphate + UTP + H(+) = UDP-alpha-D-glucose + diphosphate [RHEA:19889]
